Organism: Aspergillus bertholletiae. Proteins placed by automatic annotation (unreviewed entries).

Member: glutathione dehydrogenase (ascorbate) (EC 1.8.5.1); glutathione transferase (EC 2.5.1.18). Genes: BDV26DRAFT_283324 (A0A5N7B0D6)
  L-dehydroascorbate + 2 glutathione = glutathione disulfide + L-ascorbate [RHEA:24424]
  RX + glutathione = an S-substituted glutathione + a halide anion + H(+) [RHEA:16437]
Other members. Genes: BDV26DRAFT_286599 (A0A5N7ARM7), BDV26DRAFT_274098 (A0A5N7ASZ9), BDV26DRAFT_273857 (A0A5N7AU81), BDV26DRAFT_271965 (A0A5N7AUC7), BDV26DRAFT_271520 (A0A5N7AV94), BDV26DRAFT_33333 (A0A5N7AY11), BDV26DRAFT_268420 (A0A5N7B234), BDV26DRAFT_6135 (A0A5N7B3X4), BDV26DRAFT_293282 (A0A5N7B6R8), BDV26DRAFT_260738 (A0A5N7BAV2), BDV26DRAFT_260629 (A0A5N7BB03), BDV26DRAFT_280506 (A0A5N7BBW1), BDV26DRAFT_256457 (A0A5N7BGK5), BDV26DRAFT_288789 (A0A5N7BJT1), BDV26DRAFT_254409 (A0A5N7BJY5), BDV26DRAFT_254317 (A0A5N7BK00), BDV26DRAFT_299973 (A0A5N7BKH1)

Pathway: protein ubiquitination (protein modification) in Aspergillus bertholletiae.
